Organism: Kurthia zopfii NCTC404, genome GCF_900637935.1 (Bacilli); 2 of 2 orthologous groups of one pathway present.

- AceA, Isocitrate lyase (COG2224; EC 4.1.3.1): EL223_RS01010 (WP_172597274.1, 427 aa)
- AceB, Malate synthase (COG2225; EC 2.3.3.9): EL223_RS01005 (WP_109349965.1, 531 aa)

Pathway or system: TCA cycle, glyoxylate bypass.
